Serine biosynthesis in Nibricoccus aquaticus HZ-65

Genome GCF_002310495.1 (Verrucomicrobiota); 3 of 4 orthologous groups present.

- SerA, Phosphoglycerate dehydrogenase (COG0111; EC 1.1.1.95): CMV30_RS09605 (WP_096055821.1, 328 aa), CMV30_RS09700 (WP_096055839.1, 335 aa), CMV30_RS15820 (WP_096056928.1, 529 aa), CMV30_RS16035 (WP_096056965.1, 322 aa), CMV30_RS16560 (WP_096057056.1, 335 aa), CMV30_RS18780 (WP_096057458.1, 333 aa)
- SerB, Phosphoserine phosphatase (COG0560; EC 3.1.3.3): CMV30_RS18930 (WP_217494430.1, 213 aa)
- GlyA, Glycine/serine hydroxymethyltransferase (COG0112; EC 2.1.2.1): CMV30_RS04035 (WP_096054822.1, 421 aa)
Not found in this genome: SerC (COG1932)
